# Solute transport > carrier-mediated transport > VIT family > iron cation transporter (VTL)

Organism: Schrenkiella parvula
Source: MapMan bin assignment (PLAZA 5.0)

Genes assigned to this bin (4):
Sp1g18790, Sp1g37730, Sp3g22810, Sp5g31960

Identifier: 24.2.12.3
Parent bin: Solute transport > carrier-mediated transport > VIT family
